Tetrahydrofolate interconversion in Bifidobacterium xylocopae

Class: One-carbon metabolism. Proteins placed by automatic annotation (unreviewed entries).

Member: methylenetetrahydrofolate reductase (NADH) (EC 1.5.1.54); methylenetetrahydrofolate reductase [NAD(P)H] (EC 1.5.1.20). Genes: metF (CRD59_04690, A0A366KC71)
  (6S)-5-methyl-5,6,7,8-tetrahydrofolate + NAD(+) = (6R)-5,10-methylene-5,6,7,8-tetrahydrofolate + NADH + H(+) [RHEA:19821]
Member: methenyltetrahydrofolate cyclohydrolase (EC 3.5.4.9); methylenetetrahydrofolate dehydrogenase (NADP(+)) (EC 1.5.1.5). Genes: folD (CRD59_01070, A0A366KFQ1)
  (6R)-5,10-methenyltetrahydrofolate + H2O = (6R)-10-formyltetrahydrofolate + H(+) [RHEA:23700]
  (6R)-5,10-methylene-5,6,7,8-tetrahydrofolate + NADP(+) = (6R)-5,10-methenyltetrahydrofolate + NADPH [RHEA:22812]
Other members. Genes: CRD59_03610 (A0A366KDK6)
